Organism: Candidatus Pantoea soli. Proteins placed by automatic annotation (unreviewed entries).

Member: dTDP-4-dehydrorhamnose reductase (EC 1.1.1.133). Genes: rfbD (D8B20_10325, A0A518XDM1)
  dTDP-beta-L-rhamnose + NADP(+) = dTDP-4-dehydro-beta-L-rhamnose + NADPH + H(+) [RHEA:21796]
Member: UDP-N-acetylglucosamine--undecaprenyl-phosphate N-acetylglucosaminephosphotransferase (EC 2.7.8.33). Genes: wecA (D8B20_00580, A0A518X8K2)
  di-trans,octa-cis-undecaprenyl phosphate + UDP-N-acetyl-alpha-D-glucosamine = N-acetyl-alpha-D-glucosaminyl-di-trans,octa-cis-undecaprenyl diphosphate + UMP [RHEA:28090]

Pathway: LPS O-antigen biosynthesis (bacterial outer membrane biogenesis) in Candidatus Pantoea soli.
